Organism: Brassica oleracea
Source: MapMan bin assignment (PLAZA 5.0)

Proteome (264):
BolC1t00276H, BolC1t00967H, BolC1t01165H, BolC1t01248H, BolC1t01952H, BolC1t02134H, BolC1t02256H, BolC1t02275H, BolC1t02531H, BolC1t02741H, BolC1t02983H, BolC1t03064H, BolC1t03809H, BolC1t03999H, BolC1t04161H, BolC1t04290H, BolC1t04513H, BolC1t04786H, BolC1t04939H, BolC1t05444H, BolC1t05449H, BolC1t05472H, BolC1t05501H, BolC1t05591H, BolC1t05679H,
BolC1t05683H, BolC1t05689H, BolC1t05745H, BolC2t06057H, BolC2t07158H, BolC2t07563H, BolC2t07621H, BolC2t08447H, BolC2t08731H, BolC2t08747H, BolC2t08842H, BolC2t09187H, BolC2t09210H, BolC2t09538H, BolC2t09712H, BolC2t10263H, BolC2t10332H, BolC2t10442H, BolC2t10712H, BolC2t11009H, BolC2t11350H, BolC2t11542H, BolC2t11747H, BolC2t11894H, BolC2t11895H,
BolC2t11898H, BolC3t12575H, BolC3t12681H, BolC3t13708H, BolC3t13948H, BolC3t13988H, BolC3t14619H, BolC3t14737H, BolC3t14802H, BolC3t14838H, BolC3t15002H, BolC3t15006H, BolC3t15046H, BolC3t15248H, BolC3t15450H, BolC3t15519H, BolC3t16083H, BolC3t16140H, BolC3t16349H, BolC3t16440H, BolC3t16442H, BolC3t16510H, BolC3t16600H, BolC3t16623H, BolC3t16627H,
BolC3t16647H, BolC3t16977H, BolC3t17092H, BolC3t17267H, BolC3t17505H, BolC3t17579H, BolC3t17717H, BolC3t17748H, BolC3t18150H, BolC3t18844H, BolC3t19666H, BolC3t19885H, BolC3t19939H, BolC3t20281H, BolC3t21061H, BolC3t21240H, BolC3t21379H, BolC4t22080H, BolC4t22132H, BolC4t22429H, BolC4t22535H, BolC4t22634H, BolC4t22844H, BolC4t23232H, BolC4t23887H,
BolC4t23902H, BolC4t24269H, BolC4t24570H, BolC4t24788H, BolC4t24899H, BolC4t24948H, BolC4t25123H, BolC4t25139H, BolC4t25279H, BolC4t25489H, BolC4t25619H, BolC4t25719H, BolC4t25858H, BolC4t26330H, BolC4t27057H, BolC4t27224H, BolC4t27349H, BolC4t27849H, BolC4t27999H, BolC4t28073H, BolC4t28111H, BolC4t28231H, BolC4t28293H, BolC4t28547H, BolC4t28591H,
BolC5t28866H, BolC5t28924H, BolC5t28928H, BolC5t29046H, BolC5t29411H, BolC5t29516H, BolC5t29528H, BolC5t29961H, BolC5t30382H, BolC5t30947H, BolC5t31331H, BolC5t32856H, BolC5t33411H, BolC5t33944H, BolC5t34497H, BolC5t34505H, BolC5t34530H, BolC5t34711H, BolC5t34825H, BolC5t34935H, BolC5t35101H, BolC6t35839H, BolC6t36444H, BolC6t36568H, BolC6t37109H,
BolC6t37309H, BolC6t37351H, BolC6t37455H, BolC6t37729H, BolC6t37788H, BolC6t37825H, BolC6t38113H, BolC6t38237H, BolC6t38458H, BolC6t38473H, BolC6t38727H, BolC6t38774H, BolC6t38789H, BolC6t38958H, BolC6t39152H, BolC6t39416H, BolC6t39427H, BolC6t39524H, BolC6t39853H, BolC6t39874H, BolC6t40208H, BolC7t40626H, BolC7t40660H, BolC7t40689H, BolC7t40894H,
BolC7t41519H, BolC7t41588H, BolC7t41899H, BolC7t42284H, BolC7t42572H, BolC7t43442H, BolC7t43568H, BolC7t43707H, BolC7t44267H, BolC7t44428H, BolC7t44460H, BolC7t44641H, BolC7t44645H, BolC7t44766H, BolC7t45078H, BolC7t45138H, BolC7t45344H, BolC7t45379H, BolC7t45453H, BolC7t45498H, BolC7t45878H, BolC7t46013H, BolC7t46169H, BolC7t46350H, BolC7t46578H,
BolC8t46823H, BolC8t46917H, BolC8t48256H, BolC8t48390H, BolC8t48466H, BolC8t48538H, BolC8t48657H, BolC8t48697H, BolC8t48933H, BolC8t48940H, BolC8t49287H, BolC8t49495H, BolC8t49782H, BolC8t49821H, BolC8t49908H, BolC8t50023H, BolC8t50112H, BolC8t50404H, BolC8t50480H, BolC8t50506H, BolC8t50668H, BolC8t50729H, BolC8t51001H, BolC8t51056H, BolC8t51342H,
BolC8t51448H, BolC8t51808H, BolC8t51809H, BolC8t51882H, BolC8t52134H, BolC8t52464H, BolC8t52469H, BolC8t52474H, BolC8t52751H, BolC8t52826H, BolC8t52830H, BolC8t52862H, BolC9t53040H, BolC9t53112H, BolC9t53316H, BolC9t53336H, BolC9t53421H, BolC9t53518H, BolC9t53631H, BolC9t53664H, BolC9t54262H, BolC9t54383H, BolC9t54384H, BolC9t54447H, BolC9t54939H,
BolC9t55282H, BolC9t55402H, BolC9t55479H, BolC9t55680H, BolC9t55728H, BolC9t55867H, BolC9t55990H, BolC9t56479H, BolC9t57678H, BolC9t57762H, BolC9t58213H, BolC9t58286H, BolC9t60114H, BolC9t60135H

Processome (84):
BolC6t38529H, BolC1t00743H, BolC5t32786H, BolC9t59770H, BolC1t03049H, BolC3t19610H, BolC2t09595H, BolC3t13270H, BolC2t08403H, BolC3t19835H, BolC1t05572H, BolC1t05292H, BolC5t29949H, BolC5t28931H, BolC4t22236H, BolC1t02194H, BolC4t21844H, BolC5t31269H, BolC9t57121H, BolC5t32747H, BolC3t17533H, BolC3t18166H, BolC7t45366H, BolC9t59963H, BolC8t51714H,
BolC7t42349H, BolC5t33917H, BolC4t22574H, BolC1t03963H, BolC3t16532H, BolC6t40319H, BolC4t22754H, BolC3t13208H, BolC8t50320H, BolC3t21423H, BolC7t42216H, BolC4t28140H, BolC9t54592H, BolC2t06157H, BolC9t54729H, BolC7t45176H, BolC2t08070H, BolC4t25252H, BolC3t15332H, BolC6t39026H, BolC2t08408H, BolC4t25128H, BolC8t50036H, BolC1t04121H, BolC6t36608H,
BolC1t03645H, BolC8t50702H, BolC3t14862H, BolC4t27178H, BolC2t06233H, BolC1t05528H, BolC9t53745H, BolC2t08407H, BolC8t51492H, BolC3t18792H, BolC8t48823H, BolC1t05496H, BolC1t02823H, BolC7t40867H, BolC5t34681H, BolC9t57537H, BolC5t33423H, BolC8t47735H, BolC8t46828H, BolC5t31537H, BolC9t53054H, BolC4t28327H, BolC8t50719H, BolC4t26963H, BolC5t32377H,
BolC5t29592H, BolC7t41857H, BolC5t29072H, BolC6t39723H, BolC3t14781H, BolC8t46950H, BolC7t43744H, BolC2t07681H, BolC9t59788H

MapMan bin: Protein biosynthesis > ribosome biogenesis > large ribosomal subunit (LSU)
Identifier: 17.1.2
Parent bin: Protein biosynthesis > ribosome biogenesis
Child terms with annotated genes: Protein biosynthesis > ribosome biogenesis > large ribosomal subunit (LSU) > LSU proteome (264); Protein biosynthesis > ribosome biogenesis > large ribosomal subunit (LSU) > LSU processome (84)
